Thymidylate biosynthesis in Saccharomonospora viridis DSM 43017

Genome GCF_000023865.1 (Actinomycetota); 4 of 7 orthologous groups present.

- Dcd, dCTP deaminase (COG0717; EC 3.5.4.13): SVIR_RS18960 (WP_037310349.1, 194 aa)
- Dut, dUTP pyrophosphatase (dUTPase) (COG0756; EC 3.6.1.23): SVIR_RS11840 (WP_015786733.1, 154 aa)
- ThyX, Thymidylate synthase, FAD-dependent (COG1351; EC 2.1.1.148): SVIR_RS12330 (WP_015786834.1, 250 aa)
- Tmk, Thymidylate kinase (COG0125; EC 2.7.4.9): SVIR_RS15130 (WP_015787383.1, 220 aa), SVIR_RS17530 (WP_037309167.1, 693 aa), SVIR_RS20040 (WP_244862305.1, 96 aa)
Not found in this genome: NrdD (COG1328), Dut2 (COG4508), ThyA (COG0207)
